Pyrimidine salvage in Segniliparus rotundus DSM 44985

Genome GCF_000092825.1 (Actinomycetota); 8 of 11 orthologous groups present.

- Cdd, Cytidine deaminase (COG0295; EC 3.5.4.5): SROT_RS10785 (WP_281042071.1, 143 aa)
  (1) cytidine + H2O + H(+) = uridine + NH4(+). (2) 2'-deoxycytidine + H2O + H(+) = 2'-deoxyuridine + NH4(+)
- SsnA, Cytosine deaminase (COG0402; EC 3.5.4.1): SROT_RS14955 (WP_013139857.1, 465 aa), SROT_RS16590 (WP_013139374.1, 456 aa)
  cytosine + H2O + H(+) = uracil + NH4(+)
- Upp, Uracil phosphoribosyltransferase (COG0035; EC 2.4.2.9): SROT_RS14900 (WP_013139846.1, 207 aa)
  UMP + diphosphate = 5-phospho-alpha-D-ribose 1-diphosphate + uracil
- PyrR, Uracil phosphoribosyltransferase (COG2065; EC 2.4.2.9): SROT_RS11585 (WP_013139216.1, 215 aa)
  UMP + diphosphate = 5-phospho-alpha-D-ribose 1-diphosphate + uracil
- DeoA, Thymidine phosphorylase (COG0213; EC 2.4.2.4): SROT_RS10780 (WP_041407930.1, 433 aa)
  thymidine + phosphate = 2-deoxy-alpha-D-ribose 1-phosphate + thymine
- NrdB, Ribonucleotide reductase beta subunit (COG0208; EC 1.17.4.1): SROT_RS06430 (WP_013138210.1, 334 aa)
  a 2'-deoxyribonucleoside 5'-diphosphate + [thioredoxin]-disulfide + H2O = a ribonucleoside 5'-diphosphate + [thioredoxin]-dithiol
- NrdA, Ribonucleotide reductase alpha subunit (COG0209; EC 1.17.4.1): SROT_RS06425 (WP_245535390.1, 693 aa)
  a 2'-deoxyribonucleoside 5'-diphosphate + [thioredoxin]-disulfide + H2O = a ribonucleoside 5'-diphosphate + [thioredoxin]-dithiol
- URH1, Pyrimidine-specific ribonucleoside hydrolase (COG1957; EC 3.2.2.8): SROT_RS02090 (WP_013137358.1, 352 aa), SROT_RS03100 (WP_013137553.1, 400 aa)
  a pyrimidine ribonucleoside + H2O = a pyrimidine nucleobase + D-ribose
Not found in this genome: Udk (COG0572), Tdk (COG1435), Udp (COG2820)
